A KEGG organism pathway
Organism: Brucella inopinata (Prokaryotes > Bacteria > Alphaproteobacteria > Brucella)
The steps and any description are KEGG's general ones. This genome's genes are matched to them by orthology.

Reactions
  L-Tyrosine <=> 3-(4-Hydroxyphenyl)pyruvate. L-Tyrosine + 2-Oxoglutarate <=> 3-(4-Hydroxyphenyl)pyruvate + L-Glutamate (R00734, EC 2.6.1.1, 2.6.1.9). Catalysed by aspartate aminotransferase: BR141012304_11211; histidinol-phosphate aminotransferase: BR141012304_10730, BR141012304_12006.
  Prephenate => 3-(4-Hydroxyphenyl)pyruvate. Prephenate + NAD+ <=> 3-(4-Hydroxyphenyl)pyruvate + CO2 + NADH + H+ (R01728, EC 1.3.1.12). Catalysed by cyclohexadieny/prephenate dehydrogenase: tyrC (BR141012304_10729).

The pathway described above: Novobiocin biosynthesis - Brucella inopinata
KEGG pathway bio00401
Class: Metabolism > Biosynthesis of other secondary metabolites
